Protein modification > glycosylation > N-linked glycosylation > dolichol-phosphate-linked oligosaccharide precursor assembly > alpha-1,3-glucosyltransferase (ALG6)
Marchantia polymorpha, MapMan bin assignment (MapMan store resource 538)

Identifier: 18.1.1.4.9
Parent bin: Protein modification > glycosylation > N-linked glycosylation > dolichol-phosphate-linked oligosaccharide precursor assembly

Genes assigned to this bin (1):
- mapoly0037s0055
